# RNA degradation - Glaciihabitans sp. INWT7
KEGG pathway gln03018
Organism: Glaciihabitans sp. INWT7 (Prokaryotes > Bacteria > Actinomycetota > Glaciihabitans)
Derived from the reference map by orthology, which does not show that the pathway is active here.
Class: Genetic Information Processing > Folding, sorting and degradation

Genes
F1C58_09720: ribonuclease E/G [K08300; EC 3.1.26.12]
F1C58_12415: phosphopyruvate hydratase [K01689; EC 4.2.1.11]
F1C58_06160: polyribonucleotide nucleotidyltransferase [K00962; EC 2.7.7.8]
F1C58_09950: DEAD/DEAH box helicase [K05592; EC 5.6.2.7]
F1C58_07390: ATP-dependent DNA helicase RecQ [K03654; EC 5.6.2.4]
recQ (F1C58_15000): DNA helicase RecQ [K03654; EC 5.6.2.4]
F1C58_05485: transcription termination factor Rho [K03628]
F1C58_06235: ribonuclease J [K12574; EC 3.1.-.-]
dnaK (F1C58_15460): molecular chaperone DnaK [K04043]
groL (F1C58_13380): chaperonin GroEL [K04077; EC 5.6.1.7]
F1C58_13595: RNA degradosome polyphosphate kinase [K00937; EC 2.7.4.1]
ppk2 (F1C58_13745): polyphosphate kinase 2 [K22468; EC 2.7.4.34]
F1C58_16000: CCA tRNA nucleotidyltransferase [K00970; EC 2.7.7.19]
